# Integrated stress response (ISR) signaling pathway - Infirmifilum uzonense
KEGG pathway thf04156
Organism: Infirmifilum uzonense (Prokaryotes > Archaea > Thermoproteota > Infirmifilum)
Genes are placed on KEGG's reference pathway by orthology. The organism may not use every step.
Class: Cellular Processes > Cell growth and death

## Genes
* MA03_05875: translation initiation factor IF-2 subunit alpha [K03237]
* MA03_08065: hypothetical protein [K03238]
* MA03_07095: translation initiation factor IF-2 subunit gamma [K03242]
* MA03_06885: tRNA-Met [K14230]
* MA03_07955: tRNA-Met [K14230]
* MA03_00050: thermosome subunit [K04077; EC 5.6.1.7]
* MA03_06100: thermosome subunit [K04077; EC 5.6.1.7]
